superpathay of heme b biosynthesis from glutamate

Organism: Humulus lupulus
Source: HopCyc enzyme list, placed on PMN pathways by enzyme name (computationally predicted pathway/genome database)

Identifier: PWY-5918
Pathway class: Heme b Biosynthesis
Sub-pathways: heme b biosynthesis I (aerobic); tetrapyrrole biosynthesis I (from glutamate)
Linked pathways: L-glutamate -> L-glutamate Biosynthesis
Evidence in the reference record: computational

Summary (from the reference record of this pathway):
Heme (protoheme, heme b) is an iron-containing prosthetic group found in many essential proteins including cytochromes and heme-containing globins. In addition to its role in oxidative metabolism, heme also functions as a regulatory molecule in transcription, translation, protein targeting, protein stability, and cellular differentiation. Heme is a porphyrin member of the cyclic tetrapyrroles. Even though it is biosynthesized as protoheme, different derivatives of protoheme can be formed that differ in modifications to the porphyrin ring, including how it is bound to the protein, such as heme o, heme a, heme c, and heme d. The protoheme biosynthetic pathway shown here is found in some bacteria (including Escherichia coli), archaea, and plants. In these organisms the tetrapyrrole biosynthesis pathway starts with glutamate (see above and tetrapyrrole biosynthesis I (from glutamate)). In many other organisms, including animals, fungi, apicomplexan protozoa (such as the malaria parasite Plasmodium falciparum [PMID 15144063]), and members of the α-proteobacteria, the tetrapyrrole biosynthesis pathway starts with glycine and succinyl-CoA. Both the glycine and glutamate pathways are present in the chloroplast-containing Euglena gracilis (reviewed in [PMID 13680202, 15576047, 12051904, 16093570]).

Reactions in order:
[tetrapyrrole biosynthesis I (from glutamate)]
1. a tRNAglu + L-glutamate + ATP => an L-glutamyl-[tRNAGlu] + diphosphate + AMP (EC 6.1.1.17; GLURS-RXN)
   no enzyme is linked to this step in the database
2. an L-glutamyl-[tRNAGlu] + NADPH + H+ => (S)-4-amino-5-oxopentanoate + NADP+ + a tRNAglu (EC 1.2.1.70; GLUTRNAREDUCT-RXN)
   enzyme: glutamyl-tRNA reductase, encoded by 007929F.G1, 003072F.G3, 003832F.G25, 001007F.G32, 005135F.G8, 009341F.G1
3. (S)-4-amino-5-oxopentanoate => 5-aminolevulinate (EC 5.4.3.8; GSAAMINOTRANS-RXN)
   enzyme: glutamate-1-semialdehyde aminotransferase, encoded by 002533F.G22, 003127F.G2, 002318F.G20, 000161F.G13, 001497F.G15
4. 2 5-aminolevulinate => H+ + 2 H2O + porphobilinogen (EC 4.2.1.24; PORPHOBILSYNTH-RXN)
   enzyme: porphobilinogen synthase, encoded by 000842F.G16
5. 4 porphobilinogen + H2O => preuroporphyrinogen + 4 ammonium (EC 2.5.1.61; OHMETHYLBILANESYN-RXN)
   enzyme: hydroxymethylbilane synthase, encoded by 006734F.G6, 000065F.G42
6. preuroporphyrinogen => uroporphyrinogen-III + H2O (EC 4.2.1.75; UROGENIIISYN-RXN)
   enzyme: uroporphyrinogen-III synthase, encoded by 010958F.G1, 000158F.G50
[heme b biosynthesis I (aerobic)]
7. uroporphyrinogen-III + 4 H+ => coproporphyrinogen III + 4 CO2 (EC 4.1.1.37; UROGENDECARBOX-RXN)
   enzyme: uroporphyrinogen decarboxylase, encoded by 000009F.G47, 003537F.G19, 005731F.G9
8. coproporphyrinogen III + dioxygen + 2 H+ => protoporphyrinogen IX + 2 CO2 + 2 H2O (EC 1.3.3.3; RXN0-1461)
   enzyme: coproporphyrinogen III oxidase, encoded by 000099F.G50
9. protoporphyrinogen IX + 3 dioxygen => protoporphyrin IX + 3 hydrogen peroxide (EC 1.3.3.4; PROTOPORGENOXI-RXN)
   enzyme: protoporphyrinogen oxidase, encoded by 000097F.G20, 002146F.G15, 001129F.G28, 004053F.G2
10. protoporphyrin IX + Fe2+ => protoheme + 2 H+ (EC 4.98.1.1; PROTOHEMEFERROCHELAT-RXN; location: periplasm (sensu Gram-negative Bacteria), cytosol)
   enzyme: ferrochelatase, encoded by 006506F.G14, 003252F.G24, 003446F.G29, 003446F.G30

Genes (28): 007929F.G1, 003072F.G3, 003832F.G25, 001007F.G32, 005135F.G8, 009341F.G1, 002533F.G22, 003127F.G2, 002318F.G20, 000161F.G13, 001497F.G15, 000842F.G16, 006734F.G6, 000065F.G42, 010958F.G1, 000158F.G50, 000009F.G47, 003537F.G19, 005731F.G9, 000099F.G50, 000097F.G20, 002146F.G15, 001129F.G28, 004053F.G2, 006506F.G14, 003252F.G24, 003446F.G29, 003446F.G30
